RNA biosynthesis > DNA-dependent RNA polymerase (Pol) complexes > Pol II catalytic components > subunit 2
Daucus carota, MapMan bin assignment (PLAZA 5.0)

Identifier: 15.1.2.2
Parent bin: RNA biosynthesis > DNA-dependent RNA polymerase (Pol) complexes > Pol II catalytic components

Genes assigned to this bin (1):
- DCAR_004076
